Isopentenyl diphosphate biosynthesis via DXP pathway in Streptomyces luteolifulvus

Class: Isoprenoid biosynthesis. Proteins placed by automatic annotation (unreviewed entries).

Sub-pathway: isopentenyl diphosphate from 1-deoxy-D-xylulose 5-phosphate
Step 1 of 6: 1-deoxy-D-xylulose-5-phosphate reductoisomerase (EC 1.1.1.267). Genes: dxr (F7R91_30705, A0A6H9UTH4)
  2-C-methyl-D-erythritol 4-phosphate + NADP(+) = 1-deoxy-D-xylulose 5-phosphate + NADPH + H(+) [RHEA:13717]
Step 2 of 6: 2-C-methyl-D-erythritol 4-phosphate cytidylyltransferase (EC 2.7.7.60). Genes: ispD (F7R91_35275, A0A6H9UPV7), ispD (F7R91_15805, A0A6H9V2W6)
  2-C-methyl-D-erythritol 4-phosphate + CTP + H(+) = 4-CDP-2-C-methyl-D-erythritol + diphosphate [RHEA:13429]
Step 3 of 6: 4-(cytidine 5'-diphospho)-2-C-methyl-D-erythritol kinase (EC 2.7.1.148). Genes: ispE (F7R91_23960, A0A6H9UVC8)
  4-CDP-2-C-methyl-D-erythritol + ATP = 4-CDP-2-C-methyl-D-erythritol 2-phosphate + ADP + H(+) [RHEA:18437]
Step 4 of 6: 2-C-methyl-D-erythritol 2,4-cyclodiphosphate synthase (EC 4.6.1.12). Genes: ispF (F7R91_35270, A0A6H9UQZ8)
  4-CDP-2-C-methyl-D-erythritol 2-phosphate = 2-C-methyl-D-erythritol 2,4-cyclic diphosphate + CMP [RHEA:23864]
Step 5 of 6: (E)-4-hydroxy-3-methylbut-2-enyl-diphosphate synthase (flavodoxin) (EC 1.17.7.3). Genes: ispG (F7R91_30715, A0A6H9UUD5), ispG (F7R91_20420, A0A6H9UZA3)
  (2E)-4-hydroxy-3-methylbut-2-enyl diphosphate + oxidized [flavodoxin] + H2O + 2 H(+) = 2-C-methyl-D-erythritol 2,4-cyclic diphosphate + reduced [flavodoxin] [RHEA:43604]
Step 6 of 6: 4-hydroxy-3-methylbut-2-enyl diphosphate reductase (EC 1.17.7.4). Genes: ispH (F7R91_11470, A0A6H9V4I2)
  dimethylallyl diphosphate + 2 oxidized [2Fe-2S]-[ferredoxin] + H2O = (2E)-4-hydroxy-3-methylbut-2-enyl diphosphate + 2 reduced [2Fe-2S]-[ferredoxin] + 2 H(+) [RHEA:24825]
  isopentenyl diphosphate + 2 oxidized [2Fe-2S]-[ferredoxin] + H2O = (2E)-4-hydroxy-3-methylbut-2-enyl diphosphate + 2 reduced [2Fe-2S]-[ferredoxin] + 2 H(+) [RHEA:24488]
